Clusters of the STRING functional association network
Organism: Mycoplasmopsis agalactiae PG2

Mixed, incl. Serine aminopeptidase, S33, and MFS transporter superfamily: lip, lip-2, phnD, MAG_RS01415, phnB, uhpT
Aromatic cluster surface protein, and ABC transporter-like, conserved site: MAG_RS02345, MAG_RS02350, MAG_RS02355, MAG_RS02360, MAG_RS02365
Protein of unknown function DUF285: MAG_RS00115, MAG_RS03290, MAG_RS04460, MAG_RS04465, MAG_RS04470
Mixed, incl. CBS domain, and DHH family: MAG_RS01245, MAG_RS01250, MAG_RS01265, MAG_RS01275, MAG_RS01280, MAG_RS01285
Lipoprotein, and Ribonuclease J, domain 2: MAG_RS03455, MAG_RS03460, MAG_RS03485, MAG_RS03580, vpmaV, vpmaW, vpmaX, vpmaY, vpmaU, vpmaZ, xer1, MAG_RS03630, MAG_RS03635
Lipoprotein: vpmaX, vpmaY, vpmaU, vpmaZ, xer1
Ribonuclease J, domain 2, and Bacterial nucleoid: MAG_RS03455, MAG_RS03460, MAG_RS03485, MAG_RS03630, MAG_RS03635
Mixed, incl. HAD-superfamily hydrolase, subfamily IIB, and Ascorbate and aldarate metabolism: MAG_RS04150, MAG_RS04105, psuG, MAG_RS00140, MAG_RS00145, MAG_RS00150, MAG_RS00160, MAG0310, MAG0320, MAG_RS00170, epsG, MAG_RS00910, MAG_RS01205, MAG_RS02215, MAG_RS02700, MAG_RS03215, MAG_RS03220, MAG_RS03225, MAG_RS03230, MAG_RS03235, sgaB, MAG_RS03245, MAG_RS03250, MAG_RS03255, MAG_RS03505
Mixed, incl. HAD-superfamily hydrolase, subfamily IIB, and Glycosidase: MAG_RS04150, MAG_RS04105, psuG, MAG_RS00140, MAG_RS00145, MAG_RS00150, MAG_RS00160, MAG0310, MAG0320, MAG_RS00170, epsG, MAG_RS00910, MAG_RS01205, MAG_RS02215, MAG_RS02700, MAG_RS03255, MAG_RS03505
Mixed, incl. Glycosidase, and Sequence-specific DNA binding: MAG_RS04150, MAG_RS04105, psuG, MAG_RS00140, MAG_RS00150
HAD-superfamily hydrolase, subfamily IIB: MAG_RS00145, MAG_RS00910, MAG_RS01205, MAG_RS02215, MAG_RS03255, MAG_RS03505
Ascorbate and aldarate metabolism: MAG_RS03220, MAG_RS03225, MAG_RS03230, MAG_RS03235, sgaB, MAG_RS03245
Small ribosomal subunit, and Structural constituent of ribosome: rpsO, rpsF, rpsN, rpsG, rpsL, rpsP
Mostly uncharacterized, incl. Cysteine and methionine metabolism, and Peptidase S8/S53 domain superfamily: lip-4, MAG_RS00770, MAG_RS00775, MAG_RS00780, MAG_RS00790, MAG_RS00800, MAG_RS00805, MAG1590, MAG1600, MAG1610, MAG1620, MAG_RS00815, MAG_RS00820, MAG3280, MAG_RS01715, MAG_RS01720, MAG_RS01725, MAG_RS04380, MAG4230, MAG4240, dcm_N, metK
Mixed, incl. Cysteine and methionine metabolism, and Peptidase S8/S53 domain superfamily: MAG_RS00805, MAG1590, MAG1600, MAG1610, MAG1620, MAG_RS00815, MAG_RS00820, MAG3280, MAG_RS01715, MAG_RS01720, MAG_RS01725, MAG_RS04380, MAG4230, MAG4240, dcm_N, metK
Mixed, incl. Peptidase S8/S53 domain superfamily, and DNA helicase, UvrD/REP type: MAG_RS00805, MAG1590, MAG1600, MAG1610, MAG1620, MAG_RS00815, MAG_RS00820, MAG3280, MAG_RS01715, MAG_RS01720, MAG_RS04380
Mixed, incl. DNA helicase, UvrD/REP type, and Transposition: MAG_RS00815, MAG_RS00820, MAG3280, MAG_RS01715, MAG_RS01720, MAG_RS04380
Peptidase S8/S53 domain superfamily, and Signal: MAG_RS00805, MAG1590, MAG1600, MAG1610, MAG1620
Cysteine and methionine metabolism, and Nucleus: MAG_RS01725, MAG4230, MAG4240, dcm_N, metK
Mixed, incl. DNA methylase, and Helicase/UvrB, N-terminal: lip-4, MAG_RS00770, MAG_RS00775, MAG_RS00780, MAG_RS00790, MAG_RS00800
Mixed, incl. MetI-like superfamily, and Amide transport: oppF, oppD, oppC, oppB, oppA, MAG_RS00200, oppB-2, oppC-2, oppD-2, oppF-2, MAG_RS00560, MAG_RS00565, MAG_RS04185, MAG_RS04190, MAG_RS04195, MAG_RS00575, MAG_RS00835, MAG_RS00950, lip-5, gtsA, gtsB, gtsC, MAG_RS01240, MAG_RS01435, MAG_RS01755, MAG_RS01760, adhT, MAG_RS02190, adhT-2, MAG_RS02265, glpK, glpF, acpD, oppB-3, MAG_RS02400, MAG_RS02405, MAG_RS02410, MAG_RS02825, MAG_RS03310, gtsC-2, gtsB-2
Mixed, incl. MetI-like superfamily, and Amide transport: oppF, oppD, oppC, oppB, oppA, MAG_RS00200, oppB-2, oppC-2, oppD-2, oppF-2, MAG_RS00560, MAG_RS00565, MAG_RS04185, MAG_RS04190, MAG_RS04195, MAG_RS00575, MAG_RS00835, MAG_RS00950, lip-5, gtsA, gtsB, gtsC, MAG_RS01240, MAG_RS02265, glpK, glpF, acpD, oppB-3, MAG_RS02400, MAG_RS02405, MAG_RS02410, MAG_RS02825, MAG_RS03310, gtsC-2, gtsB-2
Mixed, incl. Quorum sensing, and Envelope: oppF, oppD, oppC, oppB, oppA, MAG_RS00200, oppB-2, oppC-2, oppD-2, oppF-2, MAG_RS00560, MAG_RS00565, MAG_RS04185, MAG_RS04190, MAG_RS04195, MAG_RS00575, MAG_RS00950, MAG_RS02265, oppB-3, MAG_RS02825
Quorum sensing: oppF, oppD, oppC, oppB, oppA, oppB-2, oppC-2, oppD-2, oppF-2, oppB-3
Oligopeptide/dipeptide transporter, C-terminal region, and Periplasmic space: oppF, oppD, oppC, oppB, oppA
Mixed, incl. Cytoskeleton-dependent cytokinesis, and Domain of unknown function DUF2179: MAG_RS00560, MAG_RS00565, MAG_RS04185, MAG_RS04190, MAG_RS04195, MAG_RS00575
Mixed, incl. ABC-type maltose transporter activity, and Aquaporin-like: gtsA, gtsB, gtsC, glpK, glpF, gtsC-2, gtsB-2
GroES-like superfamily, and Protein-containing complex binding: MAG_RS01435, MAG_RS01755, MAG_RS01760, adhT, adhT-2
Mixed, incl. Protein-containing complex assembly, and Large ribosomal subunit rRNA binding: rplM, rplT, rplU, rplL, rplJ, rplS
Mixed, incl. tRNA synthetases class I (W and Y), and Transposition: MAG_RS01770, MAG_RS01775, MAG_RS01780, trpS, MAG3450
Mixed, incl. Serine/threonine-protein kinase, and Intrinsic component of plasma membrane: cspR, MAG_RS00460, MAG_RS00470, hprK, lgt
Mixed, incl. DHH family, and Polyol metabolic process: MAG_RS00840, MAG_RS00845, MAG_RS00850, MAG_RS04235, MAG1720, MAG_RS00860, gidA-2, rlmH, MAG_RS01545, MAG_RS01550, MAG_RS01555, MAG_RS01565, MAG_RS01570, MAG3030, MAG_RS01580, MAG_RS02240, MAG_RS02245, MAG_RS02255, MAG_RS02260
Mixed, incl. DHH family, and Polyol metabolic process: MAG_RS01545, MAG_RS01550, MAG_RS01555, MAG_RS01565, MAG_RS01570, MAG3030, MAG_RS01580, MAG_RS02240, MAG_RS02245, MAG_RS02255, MAG_RS02260
Mixed, incl. PQ-loop repeat, and Glycosyltransferase 2-like: MAG_RS01545, MAG_RS01555, MAG_RS01565, MAG_RS01570, MAG3030, MAG_RS01580
DHH family, and Polyol metabolic process: MAG_RS01550, MAG_RS02240, MAG_RS02245, MAG_RS02255, MAG_RS02260
Mixed, incl. MnmG, N-terminal domain, and rRNA methyltransferase activity: MAG_RS04235, MAG1720, MAG_RS00860, gidA-2, rlmH
Mixed, incl. DNA modification, and Beta-lactamase activity: MAG_RS02015, MAG_RS02020, MAG_RS04325, MAG_RS04330, MAG_RS02030, MAG_RS02035, MAG_RS04335, MAG_RS02040, MAG3940, MAG3950, MAG_RS04345, MAG_RS02050, MAG_RS02055, MAG_RS02060, MAG_RS02065, MAG_RS04350, MAG_RS02075, MAG_RS04355, MAG_RS02085, MAG_RS02090, MAG_RS04365, MAG_RS02180, hsdS, hsdM, MAG_RS04595, MAG_RS04600, MAG_RS04050, MAG_RS02910, MAG_RS04535, MAG_RS04435, hsdS-2, hsdM-2, MAG_RS04440, MAG_RS03260, MAG6420, MAG6430, MAG_RS03280, MAG_RS03285
Mixed, incl. DNA modification, and DNA integration: MAG_RS02015, MAG_RS02020, MAG_RS04325, MAG_RS04330, MAG_RS02030, MAG_RS02035, MAG_RS04335, MAG_RS02040, MAG3940, MAG3950, MAG_RS02180, hsdS, hsdM, MAG_RS04595, MAG_RS04600, MAG_RS04050, MAG_RS02910, MAG_RS04535, MAG_RS04435, hsdS-2, hsdM-2, MAG_RS04440
DNA modification, and DNA integration: hsdS, hsdM, MAG_RS04595, MAG_RS04600, MAG_RS04050, MAG_RS02910, MAG_RS04535, MAG_RS04435, hsdS-2, hsdM-2, MAG_RS04440
Defense response, and HsdM N-terminal domain: hsdM, MAG_RS04050, MAG_RS04535, MAG_RS04435, hsdS-2, hsdM-2
